Organism: Savagea serpentis. Proteins placed by automatic annotation (unreviewed entries).

Member: methylisocitrate lyase (EC 4.1.3.30). Genes: prpB (IRY55_02850, A0A8J7KDP4)
  (2S,3R)-3-hydroxybutane-1,2,3-tricarboxylate = pyruvate + succinate [RHEA:16809]

Pathway: propanoate degradation (organic acid metabolism) in Savagea serpentis.
